Organism: Trochodendron aralioides
Source: MapMan bin assignment (PLAZA 5.0)

Genes assigned to this bin (1):
- TAR365G1143

MapMan bin: Cell cycle organisation > organellar DNA replication > genome stability maintenance > regulatory factor (MSH1)
Identifier: 13.5.8.5
Parent bin: Cell cycle organisation > organellar DNA replication > genome stability maintenance
